UDP-alpha-D-glucuronate biosynthesis in Magnusiomyces paraingens

Class: Nucleotide-sugar biosynthesis. Proteins placed by automatic annotation (unreviewed entries).

Sub-pathway: UDP-alpha-D-glucuronate from UDP-alpha-D-glucose
Step 1 of 1: UDP-glucose 6-dehydrogenase (EC 1.1.1.22). Genes: SAPINGB_P000060 (A0A5E8AX50)
  UDP-alpha-D-glucose + 2 NAD(+) + H2O = UDP-alpha-D-glucuronate + 2 NADH + 3 H(+) [RHEA:23596]
